7-cyano-7-deazaguanine biosynthesis in Sulfurimonas marina

Class: Purine metabolism. Proteins placed by automatic annotation (unreviewed entries).

Member: 6-carboxytetrahydropterin synthase (EC 4.1.2.50). Genes: FJR03_10035 (A0A7M1AXB3)
  7,8-dihydroneopterin 3'-triphosphate + H2O = 6-carboxy-5,6,7,8-tetrahydropterin + triphosphate + acetaldehyde + 2 H(+) [RHEA:27966]
Member: 7-carboxy-7-deazaguanine synthase (EC 4.3.99.3). Genes: queE (FJR03_10040, A0A7M1AXK7)
  6-carboxy-5,6,7,8-tetrahydropterin + H(+) = 7-carboxy-7-carbaguanine + NH4(+) [RHEA:27974]
Member: 7-cyano-7-deazaguanine synthase (EC 6.3.4.20). Genes: queC (FJR03_05785, A0A7M1AV15)
  7-carboxy-7-carbaguanine + NH4(+) + 2 ATP = 7-cyano-7-carbaguanine + 2 AMP + 2 diphosphate + 2 H(+) [RHEA:27982]
